One subsystem of Path2Models BMID000000141097, a genome-scale metabolic model of Haloarcula marismortui (strain ATCC 43049 / DSM 3752 / JCM 8966 / VKM B-1809): 4 reactions and 5 genes.
The model assigns no subsystems; reactions are grouped by the KEGG pathway of their KEGG reaction, so a group may be only a fragment of its pathway. Arrows are two-way because the pipeline did not curate directions.

1. 2-phenylacetamide amidohydrolase, EC 3.5.1.4
   H(+) + H2O + 2-phenylacetamide ⇌ H(+) + NH4(+) + phenylacetate  (intracellular)
   Genes: RR_RS20245
   KEGG R02540

2. phenylacetonitrile aminohydrolase, EC 3.5.5.1
   2 H2O + phenylacetonitrile ⇌ NH4(+) + phenylacetate  (intracellular)
   Genes: RR_RS03865
   KEGG R07855

3. R05551, EC 3.5.1.4, 3.5.1.49
   H2O + acrylamide ⇌ acrylate + NH4(+)  (intracellular)
   Genes: RR_RS20245 or MetaCyc_GJDH_1890_MONOMER or MetaCyc_GJDH_3653_MONOMER
   KEGG R05551

4. 4-fumarylacetoacetate fumarylhydrolase, EC 3.7.1.2
   H2O + 4-fumarylacetoacetate(2-) ⇌ H(+) + acetoacetate + fumarate(2-)  (intracellular)
   Genes: MetaCyc_GJDH_1204_MONOMER
   KEGG R01364

Genes: RR_RS20245, RR_RS03865, MetaCyc_GJDH_1890_MONOMER, MetaCyc_GJDH_3653_MONOMER, MetaCyc_GJDH_1204_MONOMER

Subsystem: Styrene degradation